# Amino acid metabolism > biosynthesis > aspartate family > aspartate-derived amino acids > lysine > hydroxy-tetrahydrodihydrodipicolinate reductase

Organism: Digitaria exilis
Source: MapMan bin assignment (PLAZA 5.0)

Genes assigned to this bin (3):
- Dexi3A01G0022230
- Dexi1A01G0013350
- Dexi3B01G0022940

Identifier: 4.1.2.2.3.2
Parent bin: Amino acid metabolism > biosynthesis > aspartate family > aspartate-derived amino acids > lysine
